Galactose degradation in Glycine max

Organism: Glycine max. PlantSEED functional roles with their genes and reactions; genes were assigned by protein similarity to curated Arabidopsis enzymes.

UDP-glucose dehydrogenase (EC 1.1.1.22)
  genes: Glyma.01G057100.1, Glyma.05G022600.1, Glyma.08G243000.1, Glyma.02G115400.1, Glyma.18G265100.1, Glyma.19G028500.1, Glyma.17G077000.1, Glyma.13G057700.1
  H2O + 2 NAD + UDP-glucose <=> 2 NADH + 3 H+ + UDPglucuronate
UDP-glucose 4-epimerase (EC 5.1.3.2)
  genes: Glyma.07G271200.1, Glyma.05G204700.1, Glyma.08G011800.1, Glyma.08G023100.1, Glyma.11G017100.1, Glyma.05G217100.1, Glyma.01G225800.1
  UDP-glucose <=> UDP-galactose
Hexokinase (EC 2.7.1.1)
  genes: Glyma.01G226900.1, Glyma.11G015800.1, Glyma.11G095600.1, Glyma.12G021700.1, Glyma.01G007300.1, Glyma.08G033300.1, Glyma.01G007200.1, Glyma.05G226600.1, Glyma.07G015100.1, Glyma.08G200600.1, Glyma.07G124500.1
  ATP + beta-D-Glucose <=> ADP + H+ + beta-D-Glucose 6-phosphate
  ATP + MANNOSE <=> ADP + H+ + D-mannose-6-phosphate
  ATP + alpha-D-Galactose <=> ADP + H+ + D-Galactose 1-phosphate
  ATP + alpha-D-Glucose <=> ADP + H+ + alpha-D-Glucose 6-phosphate
  ATP + beta-D-Fructose <=> ADP + H+ + beta-D-Fructose 6-phosphate
Aldose 1-epimerase (EC 5.1.3.3)
  genes: Glyma.06G191500.1, Glyma.17G098400.1, Glyma.18G257700.1, Glyma.19G020700.1, Glyma.13G064200.1, Glyma.05G028400.1, Glyma.09G239800.1, Glyma.04G172800.1, Glyma.09G174900.1, Glyma.07G102900.1, Glyma.09G176100.1
  beta D-Galactose <=> alpha-D-Galactose
Galactokinase (EC 2.7.1.6)
  genes: Glyma.17G035800.1, Glyma.07G237700.1, Glyma.08G358800.1
  ATP + alpha-D-Galactose <=> ADP + H+ + D-Galactose 1-phosphate
UTP--glucose-1-phosphate uridylyltransferase (EC 2.7.7.9)
  genes: Glyma.06G001900.1, Glyma.13G152500.1, Glyma.02G241100.1, Glyma.14G210700.1, Glyma.18G044400.1
  UTP + H+ + Glucose-1-phosphate <=> PPi + UDP-glucose
Sucrose synthase (EC 2.4.1.13)
  genes: Glyma.15G182600.1, Glyma.09G073600.1, Glyma.17G045800.1, Glyma.13G114000.1, Glyma.16G217200.1, Glyma.09G167000.1, Glyma.15G151000.1, Glyma.11G212700.1, Glyma.02G240400.1, Glyma.14G209900.1, Glyma.19G212800.1, Glyma.03G216300.1
  UDP-glucose + beta-D-Fructose <=> UDP + H+ + Sucrose

Class: Carbohydrates

MetaCyc pathways covered: D-galactose detoxification; D-galactose degradation I (Leloir pathway)